UMP biosynthesis via de novo pathway in Methanothrix soehngenii GP6

Class: Pyrimidine metabolism. Proteins placed by automatic annotation (unreviewed entries).

Sub-pathway: (S)-dihydroorotate from bicarbonate
Step 1 of 3: carbamoyl-phosphate synthase (glutamine-hydrolyzing) (EC 6.3.5.5); glutaminase (EC 3.5.1.2). Genes: carA (MCON_1026, F4BZ76)
  hydrogencarbonate + L-glutamine + 2 ATP + H2O = carbamoyl phosphate + L-glutamate + 2 ADP + phosphate + 2 H(+) [RHEA:18633]
  L-glutamine + H2O = L-glutamate + NH4(+) [RHEA:15889]
Step 1 of 3: carbamoyl-phosphate synthase (glutamine-hydrolyzing) (EC 6.3.5.5); carbamoyl-phosphate synthase (ammonia) (EC 6.3.4.16). Genes: carB (MCON_0086, F4BTW6), carB (MCON_1025, F4BZ75)
  hydrogencarbonate + L-glutamine + 2 ATP + H2O = carbamoyl phosphate + L-glutamate + 2 ADP + phosphate + 2 H(+) [RHEA:18633]
  hydrogencarbonate + NH4(+) + 2 ATP = carbamoyl phosphate + 2 ADP + phosphate + 2 H(+) [RHEA:18029]
Step 2 of 3: aspartate carbamoyltransferase (EC 2.1.3.2). Genes: pyrB (MCON_2631, F4BZH6)
  carbamoyl phosphate + L-aspartate = N-carbamoyl-L-aspartate + phosphate + H(+) [RHEA:20013]
Step 3 of 3: dihydroorotase (EC 3.5.2.3). Genes: pyrC (MCON_1192, F4C021)
  (S)-dihydroorotate + H2O = N-carbamoyl-L-aspartate + H(+) [RHEA:24296]

Sub-pathway: orotate from (S)-dihydroorotate (NAD(+) route)
Step 1 of 1: dihydroorotate dehydrogenase (NAD(+)) (EC 1.3.1.14). Genes: pyrD (MCON_2335, F4BY56)
  (S)-dihydroorotate + NAD(+) = orotate + NADH + H(+) [RHEA:13513]
  (S)-dihydroorotate + A = orotate + AH2 [RHEA:18073]

Sub-pathway: UMP from orotate
Step 1 of 2: orotate phosphoribosyltransferase (EC 2.4.2.10). Genes: pyrE (MCON_1953, F4BWN9)
  orotidine 5'-phosphate + diphosphate = orotate + 5-phospho-alpha-D-ribose 1-diphosphate [RHEA:10380]
Step 2 of 2: orotidine-5'-phosphate decarboxylase (EC 4.1.1.23). Genes: pyrF (MCON_2465, F4BYW8)
  orotidine 5'-phosphate + H(+) = UMP + CO2 [RHEA:11596]
